Organism: Necator americanus. Proteins placed by automatic annotation (unreviewed entries).

Other members. Genes: NECAME_00733 (W2SVH2)

Pathway: tetrahydrobiopterin biosynthesis (cofactor biosynthesis) in Necator americanus.
